Pathway: Sulfur relay system - Legionella antarctica
KEGG pathway lant04122
Organism: Legionella antarctica (Prokaryotes > Bacteria > other Gammaproteobacteria > Legionella)
Derived from the reference map by orthology, which does not show that the pathway is active here.
Only part of this genome's gene assignments is listed here.
Class: Genetic Information Processing > Folding, sorting and degradation

## Interactions and regulation (reference wiring, genes placed by orthology)
  iscS activates TUM19329_35550 [moeB].

## Genes
  mnmA (TUM19329_16930): tRNA-specific 2-thiouridylase MnmA [K00566; EC 2.8.1.13]
  iscS (TUM19329_21070): IscS subfamily cysteine desulfurase [K04487; EC 2.8.1.7]
  TUM19329_35550: hypothetical protein [K21029; EC 2.7.7.80]
